Phosphatidylcholine biosynthesis in Gigaspora margarita

Class: Phospholipid metabolism. Proteins placed by automatic annotation (unreviewed entries).

Member: phosphatidylethanolamine N-methyltransferase (EC 2.1.1.17). Genes: F8M41_015341 (A0A8H4B3A5)
  a 1,2-diacyl-sn-glycero-3-phosphoethanolamine + S-adenosyl-L-methionine = a 1,2-diacyl-sn-glycero-3-phospho-N-methylethanolamine + S-adenosyl-L-homocysteine + H(+) [RHEA:11164]
Member: phosphatidyl-N-methylethanolamine N-methyltransferase (EC 2.1.1.71). Genes: F8M41_004277 (A0A8H3XB98)
  a 1,2-diacyl-sn-glycero-3-phospho-N-methylethanolamine + S-adenosyl-L-methionine = a 1,2-diacyl-sn-glycero-3-phospho-N,N-dimethylethanolamine + S-adenosyl-L-homocysteine + H(+) [RHEA:32735]
  a 1,2-diacyl-sn-glycero-3-phospho-N,N-dimethylethanolamine + S-adenosyl-L-methionine = a 1,2-diacyl-sn-glycero-3-phosphocholine + S-adenosyl-L-homocysteine + H(+) [RHEA:32739]
Other members. Genes: F8M41_015717 (A0A8H3WXJ4)
